Ppm1h
Organism: Mus musculus (translated from human by orthology)
Modification: dephosphorylation
Protein name: Protein phosphatase 1H

Substrates and sites (the sources may list a subunit or partner of the modifying enzyme):
1. Cdkn1b: Thr187 [DEPOD]